Pathway: Thiamine metabolism - Gelria sp. Kuro-4
KEGG pathway gek00730
Organism: Gelria sp. Kuro-4 (Prokaryotes > Bacteria > Clostridia > Gelria)
Genes are placed on KEGG's reference pathway by orthology. The organism may not use every step.
Only part of this genome's gene assignments is listed here.
Class: Metabolism > Metabolism of cofactors and vitamins

[Thiamine salvage pathway, HMP/HET => TMP (module M00899, complete in this genome)]
Step 1: 5-(2-Hydroxyethyl)-4-methylthiazole => 4-Methyl-5-(2-phosphooxyethyl)thiazole. ATP + 5-(2-Hydroxyethyl)-4-methylthiazole <=> ADP + 4-Methyl-5-(2-phosphooxyethyl)thiazole (R04448, EC 2.7.1.50). Catalysed by hydroxyethylthiazole kinase: thiM (kuro4_09710).
Step 2: New starting compound: 4-Amino-5-hydroxymethyl-2-methylpyrimidine => 4-Amino-2-methyl-5-(phosphooxymethyl)pyrimidine. ATP + 4-Amino-5-hydroxymethyl-2-methylpyrimidine <=> ADP + 4-Amino-2-methyl-5-(phosphooxymethyl)pyrimidine (R03471, EC 2.7.1.49). Catalysed by hydroxymethylpyrimidine/phosphomethylpyrimidine kinase: kuro4_09700.
Step 3: 4-Amino-2-methyl-5-(phosphooxymethyl)pyrimidine => 4-Amino-5-hydroxymethyl-2-methylpyrimidine diphosphate. ATP + 4-Amino-2-methyl-5-(phosphooxymethyl)pyrimidine <=> ADP + 4-Amino-5-hydroxymethyl-2-methylpyrimidine diphosphate (R04509, EC 2.7.4.7). Catalysed by hydroxymethylpyrimidine/phosphomethylpyrimidine kinase: kuro4_09700.
Step 4: 4-Amino-5-hydroxymethyl-2-methylpyrimidine diphosphate + 4-Methyl-5-(2-phosphooxyethyl)thiazole => Thiamin monophosphate. 4-Amino-5-hydroxymethyl-2-methylpyrimidine diphosphate + 4-Methyl-5-(2-phosphooxyethyl)thiazole <=> Diphosphate + Thiamin monophosphate (R03223, EC 2.5.1.3). Catalysed by thiamine-phosphate pyrophosphorylase: thiE (kuro4_27140).

[Thiamine biosynthesis, prokaryotes, AIR (+ DXP/tyrosine) => TMP/TPP (module M00127, partly present)]
Step 1: Sulfur-carrier protein => Adenylyl-[sulfur-carrier protein]. Reaction R07459.
Step 2: Adenylyl-[sulfur-carrier protein] => Thiocarboxy-[sulfur-carrier protein]. [Enzyme]-S-sulfanylcysteine + Adenylyl-[sulfur-carrier protein] + Reduced acceptor <=> AMP + Thiocarboxy-[sulfur-carrier protein] + [Enzyme]-cysteine + Acceptor (R07461, EC 2.8.1.4). Catalysed by tRNA uracil 4-sulfurtransferase: thiI (kuro4_03940).
Step 3: New starting compound: L-Tyrosine => Iminoglycine. L-Tyrosine + S-Adenosyl-L-methionine + Reduced acceptor <=> Iminoglycine + 4-Cresol + 5'-Deoxyadenosine + L-Methionine + Acceptor (R10246, EC 4.1.99.19). Catalysed by 2-iminoacetate synthase: thiH (kuro4_02100).
Step 4: 1-Deoxy-D-xylulose 5-phosphate + Iminoglycine + Thiocarboxy-[sulfur-carrier protein] => 2-[(2R,5Z)-2-Carboxy-4-methylthiazol-5(2H)-ylidene]ethyl phosphate. Reaction R10247.
Step 5: 2-[(2R,5Z)-2-Carboxy-4-methylthiazol-5(2H)-ylidene]ethyl phosphate => 2-(2-Carboxy-4-methylthiazol-5-yl)ethyl phosphate. Reaction R09977.
Step 6: New starting compound: Aminoimidazole ribotide => 4-Amino-2-methyl-5-(phosphooxymethyl)pyrimidine. Aminoimidazole ribotide + S-Adenosyl-L-methionine <=> 4-Amino-2-methyl-5-(phosphooxymethyl)pyrimidine + 5'-Deoxyadenosine + L-Methionine + Formate + CO (R03472, EC 4.1.99.17). Catalysed by phosphomethylpyrimidine synthase: thiC1 (kuro4_09730).
Step 7: 4-Amino-2-methyl-5-(phosphooxymethyl)pyrimidine => 4-Amino-5-hydroxymethyl-2-methylpyrimidine diphosphate. Reaction R04509 (kuro4_09700), as in step 3 of module M00899.
Step 8: 4-Amino-5-hydroxymethyl-2-methylpyrimidine diphosphate + 2-(2-Carboxy-4-methylthiazol-5-yl)ethyl phosphate => Thiamin monophosphate. 4-Amino-5-hydroxymethyl-2-methylpyrimidine diphosphate + 2-(2-Carboxy-4-methylthiazol-5-yl)ethyl phosphate <=> Thiamin monophosphate + Diphosphate + CO2 (R10712, EC 2.5.1.3). Catalysed by thiamine-phosphate pyrophosphorylase: thiE.
Step 9: Thiamin monophosphate => Thiamin diphosphate. Reaction R00617.

[Further reactions]
  Thiamin monophosphate => Thiamine. Thiamin monophosphate + H2O <=> Thiamine + Orthophosphate (R02135, EC 3.1.3.100). Catalysed by ribosome biogenesis GTPase / thiamine phosphate phosphatase: rsgA (kuro4_15280).
  Thiamine => Thiamin diphosphate. ATP + Thiamine <=> AMP + Thiamin diphosphate (R00619, EC 2.7.6.2). Catalysed by thiamine pyrophosphokinase: kuro4_15300.
  Glycine + NAD+ => ADP-5-ethyl-4-methylthiazole-2-carboxylate. NAD+ + Glycine + Hydrogen sulfide <=> Nicotinamide + ADP-5-ethyl-4-methylthiazole-2-carboxylate + 3 H2O (R12026, EC 2.4.2.59). Catalysed by sulfide-dependent adenosine diphosphate thiazole synthase: kuro4_04070.
  Thiamin diphosphate => Thiamin monophosphate. Thiamin diphosphate + H2O <=> Thiamin monophosphate + Orthophosphate (R00615, EC 3.6.1.-). Catalysed by ribosome biogenesis GTPase / thiamine phosphate phosphatase: rsgA.
  Thiamin diphosphate => Thiamin triphosphate. Thiamin diphosphate + ADP <=> Thiamin triphosphate + AMP (R11319, EC 2.7.4.3). Catalysed by adenylate kinase: adk (kuro4_10710).
  D-Glyceraldehyde 3-phosphate + Pyruvate => 1-Deoxy-D-xylulose 5-phosphate. Pyruvate + D-Glyceraldehyde 3-phosphate <=> 1-Deoxy-D-xylulose 5-phosphate + CO2 (R05636, EC 2.2.1.7). Catalysed by 1-deoxy-D-xylulose-5-phosphate synthase: dxs (kuro4_18870).
  [Enzyme]-cysteine + L-Cysteine => [Enzyme]-S-sulfanylcysteine. [Enzyme]-cysteine + L-Cysteine <=> [Enzyme]-S-sulfanylcysteine + L-Alanine (R07460, EC 2.8.1.7). Catalysed by cysteine desulfurase: kuro4_03950, iscS (kuro4_19680).

[Modules complete in this genome]
  Thiamine salvage pathway, HMP/HET => TMP (M00899)
